L-lysine biosynthesis via DAP pathway in Methanothermus fervidus DSM 2088

Class: Amino-acid biosynthesis. Proteins placed by automatic annotation (unreviewed entries).

Sub-pathway: (S)-tetrahydrodipicolinate from L-aspartate
Step 1 of 4: aspartate kinase (EC 2.7.2.4). Genes: Mfer_0677 (E3GYU4)
  L-aspartate + ATP = 4-phospho-L-aspartate + ADP [RHEA:23776]
Step 2 of 4: aspartate-semialdehyde dehydrogenase (EC 1.2.1.11). Genes: asd (Mfer_0674, E3GYU1)
  L-aspartate 4-semialdehyde + phosphate + NADP(+) = 4-phospho-L-aspartate + NADPH + H(+) [RHEA:24284]
Step 3 of 4: 4-hydroxy-tetrahydrodipicolinate synthase (EC 4.3.3.7). Genes: dapA (Mfer_0676, E3GYU3)
  L-aspartate 4-semialdehyde + pyruvate = (2S,4S)-4-hydroxy-2,3,4,5-tetrahydrodipicolinate + H2O + H(+) [RHEA:34171]
Step 4 of 4: 4-hydroxy-tetrahydrodipicolinate reductase (EC 1.17.1.8). Genes: dapB (Mfer_0675, E3GYU2)
  (S)-2,3,4,5-tetrahydrodipicolinate + NAD(+) + H2O = (2S,4S)-4-hydroxy-2,3,4,5-tetrahydrodipicolinate + NADH + H(+) [RHEA:35323]
  (S)-2,3,4,5-tetrahydrodipicolinate + NADP(+) + H2O = (2S,4S)-4-hydroxy-2,3,4,5-tetrahydrodipicolinate + NADPH + H(+) [RHEA:35331]

Sub-pathway: LL-2,6-diaminopimelate from (S)-tetrahydrodipicolinate (aminotransferase route)
Step 1 of 1: LL-diaminopimelate aminotransferase (EC 2.6.1.83). Genes: dapL (Mfer_0901, E3GZG7)
  (2S,6S)-2,6-diaminopimelate + 2-oxoglutarate = (S)-2,3,4,5-tetrahydrodipicolinate + L-glutamate + H2O + H(+) [RHEA:23988]

Sub-pathway: DL-2,6-diaminopimelate from LL-2,6-diaminopimelate
Step 1 of 1: diaminopimelate epimerase (EC 5.1.1.7). Genes: dapF (Mfer_1004, E3GW34)
  (2S,6S)-2,6-diaminopimelate = meso-2,6-diaminopimelate [RHEA:15393]

Sub-pathway: L-lysine from DL-2,6-diaminopimelate
Step 1 of 1: diaminopimelate decarboxylase (EC 4.1.1.20). Genes: lysA (Mfer_1003, E3GW33)
  meso-2,6-diaminopimelate + H(+) = L-lysine + CO2 [RHEA:15101]
